Organism: Strongyloides ratti. Proteins placed by automatic annotation (unreviewed entries).

Sub-pathway: (S)-dihydroorotate from bicarbonate
Step 2 of 3: aspartate carbamoyltransferase (EC 2.1.3.2); carbamoyl-phosphate synthase (glutamine-hydrolyzing) (EC 6.3.5.5); dihydroorotase (EC 3.5.2.3); carbamoyl-phosphate synthase (ammonia) (EC 6.3.4.16); glutaminase (EC 3.5.1.2). Genes: SRAE_1000334900 (A0A090L5M7)
  carbamoyl phosphate + L-aspartate = N-carbamoyl-L-aspartate + phosphate + H(+) [RHEA:20013]
  hydrogencarbonate + L-glutamine + 2 ATP + H2O = carbamoyl phosphate + L-glutamate + 2 ADP + phosphate + 2 H(+) [RHEA:18633]
  (S)-dihydroorotate + H2O = N-carbamoyl-L-aspartate + H(+) [RHEA:24296]
  hydrogencarbonate + NH4(+) + 2 ATP = carbamoyl phosphate + 2 ADP + phosphate + 2 H(+) [RHEA:18029]
  L-glutamine + H2O = L-glutamate + NH4(+) [RHEA:15889]

Sub-pathway: orotate from (S)-dihydroorotate (quinone route)
Step 1 of 1: dihydroorotate dehydrogenase (quinone) (EC 1.3.5.2). Genes: SRAE_1000207500 (A0A090L2A2)
  (S)-dihydroorotate + a quinone = orotate + a quinol [RHEA:30187]

Not placed at a step:
Member: dihydropyrimidine dehydrogenase (NADP(+)) (EC 1.3.1.2). Genes: SRAE_2000356400 (A0A090LMZ8)
  5,6-dihydrouracil + NADP(+) = uracil + NADPH + H(+) [RHEA:18093]
Other members. Genes: SRAE_1000124200 (A0A090KZX0), SRAE_1000124300 (A0A090L4D0)

Pathway: UMP biosynthesis via de novo pathway (pyrimidine metabolism) in Strongyloides ratti.
